Organism: Homo sapiens

Predicted complexes listed under this subunit:
PLS3, [this subunit] [hu.MAP2]
LCP1, [this subunit] [hu.MAP2]
[this subunit], METTL6 [hu.MAP3]
[this subunit], STING1 [hu.MAP3]
FLNB, [this subunit], DECR2 [hu.MAP]
PLS3, [this subunit], METTL6 [hu.MAP3]
[this subunit], PTGR1, STING1 [hu.MAP3]
[this subunit], DENND4A, METTL6 [hu.MAP2]
PLS3, AARS1, [this subunit], EFHD2 [hu.MAP3]
DDAH1, [this subunit], PTGR1, STING1 [hu.MAP3]
STIM1, [this subunit], STING1, METTL6 [hu.MAP3]
[this subunit], PTGR1, STING1, METTL6 [hu.MAP3]
PLS3, AARS1, [this subunit], EFHD2, TES [hu.MAP3]
LCP1, STIM1, [this subunit], METTL6, WNK1 [hu.MAP2]
LCP1, STIM1, [this subunit], METTL6, RNF41 [hu.MAP2]
DDAH1, [this subunit], PTGR1, STING1, METTL6 [hu.MAP3]
IDH1, LCP1, PLS3, [this subunit], METTL6, DKK2 [hu.MAP3]
LCP1, PLS3, [this subunit], DENND4A, METTL6, WNK1 [hu.MAP2]

Subunit: PLS1